Carotenoid biosynthesis - Azospira oryzae
KEGG pathway dsu00906
Organism: Azospira oryzae (Prokaryotes > Bacteria > Betaproteobacteria > Azospira)
Genes are placed on KEGG's reference pathway by orthology. The organism may not use every step.
Class: Metabolism > Metabolism of terpenoids and polyketides

[Reactions]
- Geranylgeranyl diphosphate => Prephytoene diphosphate. 2 Geranylgeranyl diphosphate <=> Diphosphate + Prephytoene diphosphate (R02065, EC 2.5.1.32). Catalysed by 15-cis-phytoene synthase: Dsui_2192.
- Prephytoene diphosphate => 15-cis-Phytoene. Prephytoene diphosphate <=> Diphosphate + 15-cis-Phytoene (R04218, EC 2.5.1.32). Catalysed by 15-cis-phytoene synthase: Dsui_2192.
- Prephytoene diphosphate => 15-cis-Phytoene. Prephytoene diphosphate <=> all-trans-Phytoene + Diphosphate (R07270, EC 2.5.1.32). Catalysed by 15-cis-phytoene synthase: Dsui_2192.
